RNA processing > RNA modification > tRNA methylation > TRM6-TRM61 tRNA adenosine-methyltransferase complex
Arabidopsis thaliana, MapMan bin assignment (PLAZA 5.0)

Identifier: 16.5.7.1
Parent bin: RNA processing > RNA modification > tRNA methylation
Child terms with annotated genes: RNA processing > RNA modification > tRNA methylation > TRM6-TRM61 tRNA adenosine-methyltransferase complex > component TRM61 (1); RNA processing > RNA modification > tRNA methylation > TRM6-TRM61 tRNA adenosine-methyltransferase complex > component TRM6 (1)

RNA processing > RNA modification > tRNA methylation > TRM6-TRM61 tRNA adenosine-methyltransferase complex > component TRM61 (1):
- AT5G14600 (S-adenosyl-L-methionine-dependent methyltransferases superfamily protein)

RNA processing > RNA modification > tRNA methylation > TRM6-TRM61 tRNA adenosine-methyltransferase complex > component TRM6 (1):
- AT2G45730 (eukaryotic initiation factor 3 gamma subunit family protein)
